Protein biosynthesis > ribosome biogenesis > rRNA biosynthesis > post-transcriptional rRNA modification > pseudouridylation > H/ACA small nucleolar ribonucleoprotein (snoRNP) rRNA pseudouridylation complex > pseudouridine synthase component Nap57/CBF5
Brassica oleracea, MapMan bin assignment (PLAZA 5.0)

Identifier: 17.1.1.2.2.1.1
Parent bin: Protein biosynthesis > ribosome biogenesis > rRNA biosynthesis > post-transcriptional rRNA modification > pseudouridylation > H/ACA small nucleolar ribonucleoprotein (snoRNP) rRNA pseudouridylation complex

Genes assigned to this bin (2):
- BolC2t10201H
- BolC6t37580H
